Pertussis - Limnobacter thiooxidans
KEGG pathway lto05133
Organism: Limnobacter thiooxidans (Prokaryotes > Bacteria > Betaproteobacteria > Limnobacter)
Genes are placed on KEGG's reference pathway by orthology. The organism may not use every step.
Class: Human Diseases > Infectious disease: bacterial

## Genes
* opmH (RGQ30_21310): efflux transporter outer membrane subunit OpmH [K12340]
* RGQ30_26990: TolC family outer membrane protein [K12340]
